Organism: Bacteroides xylanisolvens XB1A
Category: Metabolite Pathway / Metabolic
Propagated by homology from SMP0000797

Proteins
Spermidine/putrescine import ATP-binding protein PotA

Genes in the diagram
BXY_31790, BXY_14240, potA

Compounds and other labels in the diagram
Adenosine diphosphate; Adenosine triphosphate; Aminoacetaldehyde; Carbon dioxide; Hydrogen Ion; Oxoglutaric acid; Oxygen; Phosphate; Succinic acid; Sulfite; Taurine; Water

Description
Taurine enters into the cytoplasm through a taurine ATP-binding cassette (ABC) transporters. Once inside, the enzyme taurine dioxygenase encourages the interaction between taurine, oxoglutaric acid and oxygen resulting in the release of succinic acid, sulfite, aminoacetaldehyde, and carbon dioxide.

Pathway: Taurine Metabolism (SMP0380190)